Arachidonic acid metabolism - Pollicipes pollicipes (gooseneck barnacle)
KEGG pathway ppoi00590
Organism: Pollicipes pollicipes (gooseneck barnacle) (Eukaryotes > Animals > other Arthropods > Crustaceans)
The steps and any description are KEGG's general ones. This genome's genes are matched to them by orthology.
Class: Metabolism > Lipid metabolism

Reactions
  Phosphatidylcholine <=> Arachidonate. Phosphatidylcholine + H2O <=> 1-Acyl-sn-glycero-3-phosphocholine + Arachidonate (R01317, EC 3.1.1.4). Catalysed by secretory phospholipase A2: GXIVsPLA2 (119091956), 119094972, 119094973, 119098017, 119098462; cytosolic phospholipase A2: 119103786; calcium-independent phospholipase A2: iPLA2-VIA (119100233).
  Prostaglandin H2 <=> Prostaglandin E2 (R02265, EC 5.3.99.3). Catalysed by microsomal prostaglandin-E synthase 2: Su(P) (119103292); cytosolic prostaglandin-E synthase: 119109661, 119110470.
  (5Z,13E)-11alpha-Hydroxy-9,15-dioxoprost-5,13-dienoate => (5Z)-11alpha-Hydroxy-9,15-dioxoprostanoate. (5Z)-11alpha-Hydroxy-9,15-dioxoprostanoate + NAD+ <=> (5Z,13E)-11alpha-Hydroxy-9,15-dioxoprost-5,13-dienoate + NADH + H+ (R04556, EC 1.3.1.48). Catalysed by prostaglandin reductase 1: 119100969, 119103764, 119109194, 119110672; prostaglandin reductase 2: 119102300.
  (5Z,13E)-11alpha-Hydroxy-9,15-dioxoprost-5,13-dienoate => (5Z)-11alpha-Hydroxy-9,15-dioxoprostanoate. (5Z)-11alpha-Hydroxy-9,15-dioxoprostanoate + NADP+ <=> (5Z,13E)-11alpha-Hydroxy-9,15-dioxoprost-5,13-dienoate + NADPH + H+ (R04557, EC 1.3.1.48). Catalysed by prostaglandin reductase 1: 119100969, 119103764, 119109194, 119110672; prostaglandin reductase 2: 119102300.
  Prostaglandin H2 <=> Prostaglandin D2 (R02266, EC 5.3.99.2). Catalysed by prostaglandin-H2 D-isomerase / glutathione transferase: 119095852, 119104222, 119104586, 119104620.
  Prostaglandin H2 <=> Thromboxane A2 (R02268, EC 5.3.99.5). Catalysed by thromboxane-A synthase: 119091729, 119108617.
  Prostaglandin H2 => Prostaglandin F2alpha. Thioredoxin + Prostaglandin H2 <=> Thioredoxin disulfide + Prostaglandin F2alpha (R09506, EC 1.11.1.20). Catalysed by prostamide/prostaglandin F2alpha synthase: 119106348.
  15(S)-HPETE => (15S)-15-Hydroxy-5,8,11-cis-13-trans-eicosatetraenoate. 2 Glutathione + 15(S)-HPETE <=> Glutathione disulfide + (15S)-15-Hydroxy-5,8,11-cis-13-trans-eicosatetraenoate + H2O (R07035, EC 1.11.1.12). Catalysed by phospholipid-hydroperoxide glutathione peroxidase: 119099814.
  15(S)-HPETE <=> 15H-11,12-EETA (R07042, EC 1.14.14.1). Catalysed by cytochrome P450 family 2 subfamily J: 119091992, 119095707, 119101079, 119101087, 119101104, 119101111, 119101120, 119101130, 119104411, 119109569.
  15H-11,12-EETA => 11,12,15-THETA. 15H-11,12-EETA + H2O <=> 11,12,15-THETA (R07044, EC 1.14.14.1). Catalysed by cytochrome P450 family 2 subfamily J: 119091992, 119095707, 119101079, 119101087, 119101104, 119101111, 119101120, 119101130, 119104411, 119109569.
  15(S)-HPETE <=> 11H-14,15-EETA (R07043, EC 1.14.14.1). Catalysed by cytochrome P450 family 2 subfamily J: 119091992, 119095707, 119101079, 119101087, 119101104, 119101111, 119101120, 119101130, 119104411, 119109569.
  11H-14,15-EETA => 11,14,15-THETA. 11H-14,15-EETA + H2O <=> 11,14,15-THETA (R07045, EC 1.14.14.1). Catalysed by cytochrome P450 family 2 subfamily J: 119091992, 119095707, 119101079, 119101087, 119101104, 119101111, 119101120, 119101130, 119104411, 119109569.
  Arachidonate => 5(S)-HPETE. Arachidonate + Oxygen <=> 5(S)-HPETE (R01595, EC 1.13.11.34). Catalysed by arachidonate 5-lipoxygenase: 119091807, 119096450.
  5(S)-HPETE => Leukotriene A4. 5(S)-HPETE <=> Leukotriene A4 + H2O (R03058, EC 1.13.11.34). Catalysed by arachidonate 5-lipoxygenase: 119091807, 119096450.
  Leukotriene A4 => Leukotriene B4. Leukotriene A4 + H2O <=> Leukotriene B4 (R03057, EC 3.3.2.6). Catalysed by leukotriene-A4 hydrolase: 119093648.
  Leukotriene B4 => 12-Keto-leukotriene B4. Leukotriene B4 + NAD+ <=> 12-Keto-leukotriene B4 + H+ + NADH (R03863, EC 1.3.1.48). Catalysed by prostaglandin reductase 1: 119100969, 119103764, 119109194, 119110672; prostaglandin reductase 2: 119102300.
  Leukotriene B4 => 12-Keto-leukotriene B4. Leukotriene B4 + NADP+ <=> 12-Keto-leukotriene B4 + H+ + NADPH (R03864, EC 1.3.1.48). Catalysed by prostaglandin reductase 1: 119100969, 119103764, 119109194, 119110672; prostaglandin reductase 2: 119102300.
  Leukotriene C4 => Leukotriene D4. Leukotriene C4 + H2O <=> Leukotriene D4 + L-Glutamate (R09875, EC 3.4.19.14). Catalysed by gamma-glutamyltranspeptidase / glutathione hydrolase / leukotriene-C4 hydrolase: 119110068, 119110284, 119112401.
  5(S)-HPETE => 5(S)-HETE. 2 Glutathione + 5(S)-HPETE <=> Glutathione disulfide + 5(S)-HETE + H2O (R07034, EC 1.11.1.12). Catalysed by phospholipid-hydroperoxide glutathione peroxidase: 119099814.
  12(S)-HPETE => 12(S)-HETE. 2 Glutathione + 12(S)-HPETE <=> Glutathione disulfide + 12(S)-HETE + H2O (R13043, EC 1.11.1.12). Catalysed by phospholipid-hydroperoxide glutathione peroxidase: 119099814.
  Arachidonate => 20-HETE. Arachidonate + [Reduced NADPH---hemoprotein reductase] + Oxygen <=> 20-HETE + [Oxidized NADPH---hemoprotein reductase] + H2O (R07041, EC 1.14.14.80). Catalysed by long-chain fatty acid omega-monooxygenase: 119092748.
  Arachidonate => 19(S)-HETE. Arachidonate + [Reduced NADPH---hemoprotein reductase] + Oxygen <=> 19(S)-HETE + [Oxidized NADPH---hemoprotein reductase] + H2O (R07046, EC 1.14.14.1, 1.14.14.80). Catalysed by cytochrome P450 family 2 subfamily J: 119091992, 119095707, 119101079, 119101087, 119101104, 119101111, 119101120, 119101130, 119104411, 119109569; long-chain fatty acid omega-monooxygenase: 119092748.
  Arachidonate => 14,15-EET. Arachidonate + Oxygen + NADPH + H+ <=> 14,15-EET + NADP+ + H2O (R07048, EC 1.14.14.1). Catalysed by cytochrome P450 family 2 subfamily B: 119094960; cytochrome P450 family 2 subfamily J: 119091992, 119095707, 119101079, 119101087, 119101104, 119101111, 119101120, 119101130, 119104411, 119109569.
  Arachidonate => 11,12-EET. Arachidonate + Oxygen + NADPH + H+ <=> 11,12-EET + NADP+ + H2O (R07050, EC 1.14.14.1). Catalysed by cytochrome P450 family 2 subfamily B: 119094960; cytochrome P450 family 2 subfamily J: 119091992, 119095707, 119101079, 119101087, 119101104, 119101111, 119101120, 119101130, 119104411, 119109569.
  Arachidonate => 8,9-EET. Arachidonate + Oxygen + NADPH + H+ <=> 8,9-EET + NADP+ + H2O (R07051, EC 1.14.14.1). Catalysed by cytochrome P450 family 2 subfamily B: 119094960; cytochrome P450 family 2 subfamily J: 119091992, 119095707, 119101079, 119101087, 119101104, 119101111, 119101120, 119101130, 119104411, 119109569.
  Arachidonate => 5,6-EET. Arachidonate + Oxygen + NADPH + H+ <=> 5,6-EET + NADP+ + H2O (R07052, EC 1.14.14.1). Catalysed by cytochrome P450 family 2 subfamily B: 119094960; cytochrome P450 family 2 subfamily J: 119091992, 119095707, 119101079, 119101087, 119101104, 119101111, 119101120, 119101130, 119104411, 119109569.
